Organism: Alkanindiges illinoisensis. Proteins placed by automatic annotation (unreviewed entries).

Member: glycerol-3-phosphate dehydrogenase [NAD(P)(+)] (EC 1.1.1.94); glycerol-3-phosphate dehydrogenase (NAD(+)) (EC 1.1.1.8). Genes: gpsA (E2B99_03100, A0A4Y7XEL3)
  sn-glycerol 3-phosphate + NAD(+) = dihydroxyacetone phosphate + NADH + H(+) [RHEA:11092]
  sn-glycerol 3-phosphate + NADP(+) = dihydroxyacetone phosphate + NADPH + H(+) [RHEA:11096]

Pathway: glycerophospholipid metabolism (membrane lipid metabolism) in Alkanindiges illinoisensis.
